# Axon guidance - Sarcophilus harrisii (Tasmanian devil)
KEGG pathway shr04360
Organism: Sarcophilus harrisii (Tasmanian devil) (Eukaryotes > Animals > Mammals > other Metatheria)
Genes are placed on KEGG's reference pathway by orthology. The organism may not use every step.
Class: Organismal Systems > Development and regeneration

Axon guidance represents a key stage in the formation of neuronal network. Axons are guided by a variety of guidance factors, such as netrins, ephrins, Slits, and semaphorins. These guidance cues are read by growth cone receptors, and signal transduction pathways downstream of these receptors converge onto the Rho GTPases to elicit changes in cytoskeletal organization that determine which way the growth cone will turn.

Interactions and regulation (reference wiring, genes placed by orthology)
  Key: -> activation, -| inhibition, => induced expression, =| repressed expression, --- binding, -+- dissociation, ..> indirect effect, -/- lost interaction, ... state change.
  NTNG1 --- LRRC4C
  NTN1 -> DCC; the complex of DCC + UNC5A group (UNC5A, UNC5C, UNC5B, UNC5D)
  DCC -> PLCG1/PLCG2
  DCC -> PTK2 (phosphorylation)
  DCC --- NCK1
  NCK1 --- PAK1 group (PAK1, PAK4, PAK5, PAK6, 100926699 [PAK3])
  PTK2 -> FYN; SRC
  SRC -> RAC1/RAC2/RAC3; CDC42
  CDC42 -> PAK1 group; ABLIM1/ABLIM2/ABLIM3
  RAC1/RAC2/RAC3 -> PAK1 group; ABLIM1/ABLIM2/ABLIM3
  FYN -> RAC1/RAC2/RAC3; CDC42
  FYN -| RHOA
  RHOA -> ROCK1/ROCK2
  PLCG1/PLCG2 -> Calcium cation (indirect effect)
  Calcium cation -> PPP3CC group (PPP3CC, PPP3CB, PPP3CA, PPP3R1)
  PPP3CC group -> NFATC2/NFATC3/NFATC4 (dephosphorylation)
  NTNG2 --- LRRC4
  RGMA -> NEO1
  RGMA -| LRIG2
  NEO1 -> PTK2
  NEO1 --- ARHGEF12
  PTK2 -> RHOA (indirect effect)
  ROCK1/ROCK2 -> MYL5 group (MYL5, MYL9, 100919651 [MYL12], 100920097 [MYL12]) (phosphorylation)
  LRIG2 --- NEO1
  PTK2 -> DCC; UNC5A group (phosphorylation)
  UNC5A group --- PTPN11/100915682 [PTPN11]
  SRC -> DCC; UNC5A group (phosphorylation)
  EFNA5 group (EFNA5, EFNA1, EFNA2, EFNA3, EFNA4) -> RASA1; FYN; EPHA1 group (EPHA1, EPHA2, EPHA3, EPHA4, EPHA5, EPHA6, EPHA7, EPHA8)
  EPHA1 group -> ABL1; RASA1; NGEF
  NGEF -> RHOA
  NGEF -| RAC1/RAC2/RAC3; CDC42
  RASA1 -| HRAS group (HRAS, KRAS, NRAS, 100929168 [HRAS], 100927252 [KRAS], 100929426 [KRAS])
  HRAS group -> MAPK1/MAPK3 (indirect effect)
  ABL1 -> ENAH
  EFNB3/EFNB2/EFNB1 -> NCK2; EPHB1 group (EPHB1, EPHB2, EPHB3, EPHB4, EPHB6)
  EFNB3/EFNB2/EFNB1 --- RGS3
  RGS3 -| GNAI2/GNAI1/GNAI3
  NCK2 -> PTK2
  EPHB1 group -> ABL1; RASA1; NGEF
  CXCL12 -> CXCR4
  CXCR4 -> GNAI2/GNAI1/GNAI3
  SLIT1 -> ROBO2; ROBO1
  ROBO1 -> SRGAP2/SRGAP3/SRGAP1; the complex of NCK2 + PAK1 group
  the complex of NCK2 + PAK1 group -> RAC1/RAC2/RAC3
  SRGAP2/SRGAP3/SRGAP1 -| CDC42
  ROBO2 -> SRGAP2/SRGAP3/SRGAP1; the complex of NCK2 + PAK1 group
  SLIT2 -> ROBO2; ROBO1
  ROBO3 -| ROBO1
  ABL1 -> ENAH; ROBO2; ROBO1 (phosphorylation)
  PAK1 group --- NCK2
  SEMA3A group (SEMA3A, SEMA3E, SEMA3B, SEMA3C, SEMA3F, SEMA3D, SEMA3G) -> NRP1
  L1CAM -> NRP1
  FES -> PLXNA4 group (PLXNA4, PLXNA2, PLXNA3, PLXNA1); the complex of DPYSL2 + DPYSL5 (phosphorylation)
  PLXNA4 group -> RAC1/RAC2/RAC3
  PLXNA4 group --- RND1; NRP1
  PAK1 group -> LIMK1/LIMK2 (phosphorylation)
  LIMK1/LIMK2 -| CFL1/CFL2 (phosphorylation)
  RND1 -| RHOA
  FYN -> PLXNA4 group; CDK5 (phosphorylation)
  CDK5 -> DPYSL2 (phosphorylation)
  RHOD -| RND1
  RHOD --- PLXNA4 group
  DPYSL5 --- DPYSL2
  GSK3B -> DPYSL2 (phosphorylation)
  SEMA4D group (SEMA4D, SEMA4F, SEMA4A, SEMA4G, SEMA4B, SEMA4C, 100935364 [SEMA4]) -> PLXNB3/PLXNB1/PLXNB2
  PLXNB3/PLXNB1/PLXNB2 -| RAC1/RAC2/RAC3; RRAS
  PLXNB3/PLXNB1/PLXNB2 --- MET; RND1; ARHGEF12
  RRAS -> RHOA
  RHOA -> RAF1 (indirect effect)
  ARHGEF12 -> RHOA
  RND1 -> RHOA
  SEMA7A -> PLXNC1; ITGB1
  ITGB1 -> PTK2 (indirect effect)
  PTK2 -> MAPK1/MAPK3 (indirect effect)
  SHH -> PTCH1; BOC
  PTCH1 -> SMO
  SMO -> PRKCA
  SMO -> Calcium cation (indirect effect)
  Calcium cation -> PRKCA
  PRKCA -> ILK (phosphorylation)
  BOC -> SMO
  SMO -> FYN/SRC (phosphorylation, indirect effect)
  WNT5A/WNT5B -> FZD3; RYK
  RYK -> Calcium cation (indirect effect)
  Calcium cation -> CAMK2D group (CAMK2D, CAMK2G, CAMK2B, CAMK2A)
  FZD3 -> Calcium cation (indirect effect)
  WNT4 -> FZD3
  FZD3 -> PIK3CB group (PIK3CB, PIK3CA, PIK3CD, PIK3R1, PIK3R2, PIK3R3) (indirect effect)
  PIK3CB group -> PDPK1 (indirect effect)
  PDPK1 -> the complex of PRKCZ + PARD6A group (PARD6A, PARD6B, PARD6G, 116423715 [PARD6]) + PARD3 (indirect effect)
  the complex of PRKCZ + PARD6A group + PARD3 -| GSK3B (phosphorylation)
  the complex of BMP7 + GDF7 -> the complex of BMPR1B + BMPR2
  the complex of BMPR1B + BMPR2 -> LIMK1
  LIMK1 -| CFL1/CFL2 (phosphorylation)
  TRPC1 group (TRPC1, TRPC3, TRPC4, TRPC5, TRPC6) -> BMPR2
  PPP3CC group -> SSH2/SSH1/SSH3
  SSH2/SSH1/SSH3 -> CFL1/CFL2 (dephosphorylation)
  PARD3 --- the complex of PRKCZ + PARD6A group

Genes
  NTNG1 (100918482): netrin-G1 isoform X1 [K07522]
  NTNG2 (100914774): netrin-G2 isoform X2 [K16359]
  LRRC4C (100925729): leucine-rich repeat-containing protein 4C [K07523]
  LRRC4 (100929759): leucine-rich repeat-containing protein 4 [K16351]
  NTN1 (100931500): netrin-1 isoform X1 [K06843]
  NTN3 (100924988): netrin-3 [K06844]
  100920534: netrin-4-like [K06845]
  NTN4 (100929757): netrin-4 isoform X1 [K06845]
  DCC (116420529): netrin receptor DCC [K06765]
  PLCG1 (100923119): 1-phosphatidylinositol 4,5-bisphosphate phosphodiesterase gamma-1 isoform X1 [K01116; EC 3.1.4.11]
  PLCG2 (100919206): 1-phosphatidylinositol 4,5-bisphosphate phosphodiesterase gamma-2 isoform X2 [K05859; EC 3.1.4.11]
  TRPC1 (100933827): short transient receptor potential channel 1 isoform X1 [K04964]
  TRPC3 (100913885): short transient receptor potential channel 3 isoform X1 [K04966]
  TRPC4 (100924385): short transient receptor potential channel 4 [K04967]
  TRPC5 (100922422): short transient receptor potential channel 5 [K04968]
  TRPC6 (100934690): short transient receptor potential channel 6 isoform X1 [K04969]
  PPP3CC (100915297): serine/threonine-protein phosphatase 2B catalytic subunit gamma isoform isoform X2 [K04348; EC 3.1.3.16]
  PPP3CB (100917281): serine/threonine-protein phosphatase 2B catalytic subunit beta isoform isoform X1 [K04348; EC 3.1.3.16]
  PPP3CA (100918408): serine/threonine-protein phosphatase 2B catalytic subunit alpha isoform isoform X1 [K04348; EC 3.1.3.16]
  PPP3R1 (100918689): calcineurin subunit B type 1 isoform X2 [K06268]
  NFATC2 (100920251): nuclear factor of activated T-cells, cytoplasmic 2 isoform X2 [K17332]
  NFATC3 (100917473): nuclear factor of activated T-cells, cytoplasmic 3 isoform X1 [K17333]
  NFATC4 (100920502): nuclear factor of activated T-cells, cytoplasmic 4 [K17334]
  PTK2 (100933019): focal adhesion kinase 1 isoform X6 [K05725; EC 2.7.10.2]
  FYN (100923088): tyrosine-protein kinase Fyn isoform X1 [K05703; EC 2.7.10.2]
  SRC (100926529): proto-oncogene tyrosine-protein kinase Src isoform X3 [K05704; EC 2.7.10.2]
  RAC1 (100919657): ras-related C3 botulinum toxin substrate 1 isoform X1 [K04392]
  RAC2 (100932383): ras-related C3 botulinum toxin substrate 2 [K07860]
  RAC3 (100924669): ras-related C3 botulinum toxin substrate 3 isoform X1 [K07861]
  CDC42 (100918370): cell division control protein 42 homolog isoform X1 [K04393]
  ABLIM1 (100922076): actin-binding LIM protein 1 isoform X23 [K07520]
  ABLIM2 (100925992): actin-binding LIM protein 2 isoform X1 [K07520]
  ABLIM3 (100930664): actin-binding LIM protein 3 isoform X7 [K07520]
  NCK1 (100925251): cytoplasmic protein NCK1 isoform X1 [K07365]
  PAK1 (100928883): serine/threonine-protein kinase PAK 1 [K04409; EC 2.7.11.1]
  100926699: serine/threonine-protein kinase PAK 3 isoform X1 [K05733; EC 2.7.11.1]
  PAK4 (100919323): LOW QUALITY PROTEIN: serine/threonine-protein kinase PAK 4 [K05734; EC 2.7.11.1]
  PAK5 (100932749): serine/threonine-protein kinase PAK 5 [K05736; EC 2.7.11.1]
  PAK6 (100924604): serine/threonine-protein kinase PAK 6 [K05735; EC 2.7.11.1]
  RHOA (100921931): transforming protein RhoA [K04513]
  ROCK1 (100916611): rho-associated protein kinase 1 isoform X1 [K04514; EC 2.7.11.39]
  ROCK2 (100916865): rho-associated protein kinase 2 isoform X1 [K17388; EC 2.7.11.39]
  UNC5A (100919032): netrin receptor UNC5A isoform X1 [K07521]
  UNC5C (100919620): netrin receptor UNC5C isoform X2 [K07521]
  UNC5B (100932553): netrin receptor UNC5B isoform X1 [K07521]
  UNC5D (100934659): netrin receptor UNC5D [K07521]
  100915682: LOW QUALITY PROTEIN: tyrosine-protein phosphatase non-receptor type 11 [K07293; EC 3.1.3.48]
  PTPN11 (100930062): tyrosine-protein phosphatase non-receptor type 11 isoform X1 [K07293; EC 3.1.3.48]
  RGMA (100913813): repulsive guidance molecule A [K23096]
  NEO1 (100921722): neogenin isoform X1 [K06766]
  MYL5 (100931952): myosin light chain 5 isoform X1 [K12753]
  MYL9 (100917897): myosin regulatory light polypeptide 9 [K12755]
  100919651: myosin regulatory light polypeptide 9 isoform X2 [K12757]
  100920097: myosin regulatory light chain 12B [K12757]
  ARHGEF12 (100913854): rho guanine nucleotide exchange factor 12 isoform X1 [K07532]
  LRIG2 (100923442): leucine-rich repeats and immunoglobulin-like domains protein 2 [K24609]
  EFNA5 (100926716): ephrin-A5 isoform X1 [K05462]
  EFNA1 (100927939): ephrin-A1 [K05462]
  EFNA2 (100928870): ephrin-A2 [K05462]
  EFNA3 (116423339): LOW QUALITY PROTEIN: ephrin-A3 [K05462]
  EFNA4 (116423340): ephrin-A4 isoform X1 [K05462]
  EFNB3 (100915166): ephrin-B3 [K05463]
  EFNB2 (100927159): ephrin-B2 [K05463]
  EFNB1 (100934560): ephrin-B1 [K05463]
  EPHA1 (100916484): ephrin type-A receptor 1 [K05102; EC 2.7.10.1]
  EPHA2 (100926384): LOW QUALITY PROTEIN: ephrin type-A receptor 2 [K05103; EC 2.7.10.1]
  EPHA3 (100930870): ephrin type-A receptor 3 isoform X1 [K05104; EC 2.7.10.1]
  EPHA4 (100920982): ephrin type-A receptor 4 isoform X1 [K05105; EC 2.7.10.1]
  EPHA5 (100919972): ephrin type-A receptor 5 isoform X1 [K05106; EC 2.7.10.1]
  EPHA6 (100932952): ephrin type-A receptor 6 isoform X1 [K05107; EC 2.7.10.1]
  EPHA7 (100924671): ephrin type-A receptor 7 isoform X1 [K05108; EC 2.7.10.1]
  EPHA8 (100924212): ephrin type-A receptor 8 [K05109; EC 2.7.10.1]
  EPHB1 (100922033): ephrin type-B receptor 1 isoform X1 [K05110; EC 2.7.10.1]
  EPHB2 (100923681): ephrin type-B receptor 2 isoform X1 [K05111; EC 2.7.10.1]
  EPHB3 (100934716): ephrin type-B receptor 3 isoform X1 [K05112; EC 2.7.10.1]
  EPHB4 (100916652): ephrin type-B receptor 4 isoform X1 [K05113; EC 2.7.10.1]
  EPHB6 (100914142): ephrin type-B receptor 6 isoform X1 [K05114; EC 2.7.10.1]
  ABL1 (100930047): tyrosine-protein kinase ABL1 isoform X2 [K06619; EC 2.7.10.2]
  ENAH (100926399): protein enabled homolog isoform X1 [K05746]
  RASA1 (100933624): ras GTPase-activating protein 1 isoform X1 [K04352]
  NGEF (100916656): ephexin-1 isoform X1 [K07525]
  100929168: ras-like protein [K02833]
  HRAS (116419913): GTPase HRas [K02833]
  KRAS (100915526): GTPase KRas isoform X1 [K07827]
  100927252: ras-related protein Rab-26-like [K07827]
  100929426: ras protein let-60-like [K07827]
  NRAS (100928986): GTPase NRas [K07828]
  MAPK1 (100913231): mitogen-activated protein kinase 1 isoform X1 [K04371; EC 2.7.11.24]
  MAPK3 (100934330): mitogen-activated protein kinase 3 [K04371; EC 2.7.11.24]
  NCK2 (100931923): cytoplasmic protein NCK2 [K19862]
  RGS3 (100916253): regulator of G-protein signaling 3 isoform X1 [K07524]
  CXCL12 (100918574): stromal cell-derived factor 1 isoform X2 [K10031]
  CXCR4 (100934336): C-X-C chemokine receptor type 4 isoform X1 [K04189]
  GNAI2 (100914706): guanine nucleotide-binding protein G(i) subunit alpha-2 [K04630]
  GNAI1 (100916740): guanine nucleotide-binding protein G(i) subunit alpha-1 isoform X1 [K04630]
  GNAI3 (100928725): guanine nucleotide-binding protein G(i) subunit alpha [K04630]
  SLIT1 (100931784): slit homolog 1 protein isoform X1 [K06838]
  SLIT2 (100933171): slit homolog 2 protein isoform X1 [K06839]
  SLIT3 (100921122): slit homolog 3 protein isoform X1 [K06850]
  ROBO1 (100925867): roundabout homolog 1 isoform X1 [K06753]
  ROBO2 (100916378): roundabout homolog 2 isoform X1 [K06754]
  ROBO3 (100920803): roundabout homolog 3 [K06755]
  SRGAP2 (100917177): SLIT-ROBO Rho GTPase-activating protein 2 isoform X1 [K07526]
  SRGAP3 (100922885): SLIT-ROBO Rho GTPase-activating protein 3 isoform X1 [K07526]
  SRGAP1 (100933503): SLIT-ROBO Rho GTPase-activating protein 1 isoform X1 [K07526]
  SEMA3A (100914395): semaphorin-3A [K06840]
  SEMA3E (100914655): semaphorin-3E [K06840]
  SEMA3B (100914967): semaphorin-3B isoform X1 [K06840]
  SEMA3C (100915955): semaphorin-3C [K06840]
  SEMA3F (100924550): semaphorin-3F isoform X1 [K06840]
  SEMA3D (100935061): semaphorin-3D [K06840]
  SEMA3G (111719619): semaphorin-3G isoform X1 [K06840]
  PLXNA4 (100915103): plexin-A4 isoform X1 [K06820]
  PLXNA2 (100921693): plexin-A2 [K06820]
  PLXNA3 (100925646): plexin-A3 [K06820]
  PLXNA1 (100925677): plexin-A1 [K06820]
  NRP1 (100913538): neuropilin-1 isoform X2 [K06724]
  L1CAM (100921023): neural cell adhesion molecule L1 isoform X1 [K06550]
  LIMK1 (100927614): LIM domain kinase 1 [K05743; EC 2.7.11.1]
  LIMK2 (100929464): LIM domain kinase 2 isoform X1 [K05744; EC 2.7.11.1]
  CFL1 (100923817): cofilin-1 [K05765]
  CFL2 (100929451): cofilin-2 [K05765]
  RHOD (100925294): rho-related GTP-binding protein RhoD isoform X1 [K07530]
  RND1 (100925260): rho-related GTP-binding protein Rho6 [K07531]
  FES (100921465): tyrosine-protein kinase Fes/Fps isoform X1 [K07527; EC 2.7.10.2]
  DPYSL5 (100929147): dihydropyrimidinase-related protein 5 isoform X1 [K07529]
  DPYSL2 (100931719): dihydropyrimidinase-related protein 2 isoform X2 [K07528]
  CDK5 (100914143): cyclin-dependent-like kinase 5 [K02090; EC 2.7.11.22]
  GSK3B (100920192): glycogen synthase kinase-3 beta isoform X1 [K03083; EC 2.7.11.26]
  SEMA4D (100916179): semaphorin-4D isoform X1 [K06521]
  SEMA4F (100923192): semaphorin-4F isoform X1 [K06521]
  SEMA4A (100923350): semaphorin-4A isoform X3 [K06521]
  SEMA4G (100926170): semaphorin-4G [K06521]
  SEMA4B (100928843): semaphorin-4B [K06521]
  SEMA4C (100933970): semaphorin-4C isoform X1 [K06521]
  100935364: semaphorin-4D-like isoform X1 [K06521]
  SEMA5A (100924537): semaphorin-5A isoform X1 [K06841]
  SEMA6B (100921046): semaphorin-6B isoform X1 [K06842]
  SEMA6D (100922592): semaphorin-6D isoform X1 [K06842]
  SEMA6A (100923318): semaphorin-6A isoform X1 [K06842]
  SEMA6C (100929671): LOW QUALITY PROTEIN: semaphorin-6C [K06842]
  PLXNB3 (100916763): plexin-B3 [K06821]
  PLXNB1 (100926027): plexin-B1 [K06821]
  PLXNB2 (100929247): LOW QUALITY PROTEIN: plexin-B2 [K06821]
  MET (100917007): hepatocyte growth factor receptor [K05099; EC 2.7.10.1]
  RAF1 (100935202): RAF proto-oncogene serine/threonine-protein kinase isoform X2 [K04366; EC 2.7.11.1]
  RRAS (100925964): LOW QUALITY PROTEIN: ras-related protein R-Ras [K07829]
  SEMA7A (100927197): semaphorin-7A [K06529]
  PLXNC1 (100926932): plexin-C1 isoform X1 [K06572]
  ITGB1 (100913968): integrin beta-1 isoform X1 [K05719]
  SHH (100925029): sonic hedgehog protein [K11988]
  PTCH1 (100934585): protein patched homolog 1 isoform X1 [K06225]
  SMO (100935413): smoothened homolog [K06226]
  PRKCA (100913337): protein kinase C alpha type [K02677; EC 2.7.11.13]
  ILK (100915068): integrin-linked protein kinase isoform X1 [K06272; EC 2.7.11.1]
  BOC (100933034): brother of CDO isoform X2 [K20020]
  WNT5A (100917926): protein Wnt-5a [K00444]
  WNT5B (100924415): protein Wnt-5b [K00444]
  FZD3 (100919821): frizzled-3 isoform X1 [K02329]
  RYK (100921061): tyrosine-protein kinase RYK isoform X1 [K05128; EC 2.7.10.1]
  CAMK2D (100913975): calcium/calmodulin-dependent protein kinase type II subunit delta isoform X1 [K04515; EC 2.7.11.17]
  CAMK2G (100916233): calcium/calmodulin-dependent protein kinase type II subunit gamma isoform X1 [K04515; EC 2.7.11.17]
  CAMK2B (100918427): calcium/calmodulin-dependent protein kinase type II subunit beta isoform X1 [K04515; EC 2.7.11.17]
  CAMK2A (100934917): calcium/calmodulin-dependent protein kinase type II subunit alpha isoform X1 [K04515; EC 2.7.11.17]
  WNT4 (100925510): protein Wnt-4 isoform X1 [K00408]
  PIK3CB (100929811): phosphatidylinositol 4,5-bisphosphate 3-kinase catalytic subunit beta isoform [K00922; EC 2.7.1.153]
  PIK3CA (100932099): phosphatidylinositol 4,5-bisphosphate 3-kinase catalytic subunit alpha isoform [K00922; EC 2.7.1.153]
  PIK3CD (105749979): phosphatidylinositol 4,5-bisphosphate 3-kinase catalytic subunit delta isoform [K00922; EC 2.7.1.153]
  PIK3R1 (100924976): phosphatidylinositol 3-kinase regulatory subunit alpha isoform X2 [K02649]
  PIK3R2 (100926892): phosphatidylinositol 3-kinase regulatory subunit beta [K02649]
  PIK3R3 (100935230): phosphatidylinositol 3-kinase regulatory subunit gamma isoform X1 [K02649]
  PDPK1 (100917568): 3-phosphoinositide-dependent protein kinase 1 isoform X1 [K06276; EC 2.7.11.1]
  PARD3 (100914747): partitioning defective 3 homolog isoform X1 [K04237]
  PRKCZ (100916377): protein kinase C zeta type isoform X1 [K18952; EC 2.7.11.13]
  PARD6A (100913302): partitioning defective 6 homolog alpha isoform X1 [K06093]
  PARD6B (100917902): partitioning defective 6 homolog beta [K06093]
  PARD6G (100927657): partitioning defective 6 homolog gamma isoform X1 [K06093]
  116423715: LOW QUALITY PROTEIN: partitioning defective 6 homolog gamma-like [K06093]
  SSH2 (100921173): protein phosphatase Slingshot homolog 2 isoform X1 [K05766; EC 3.1.3.16, 3.1.3.48]
  SSH1 (100933463): protein phosphatase Slingshot homolog 1 isoform X1 [K05766; EC 3.1.3.16, 3.1.3.48]
  SSH3 (116420005): LOW QUALITY PROTEIN: protein phosphatase Slingshot homolog 3 [K05766; EC 3.1.3.16, 3.1.3.48]
  BMP7 (100914254): bone morphogenetic protein 7 [K16621]
  GDF7 (116421208): growth/differentiation factor 7 [K20013]
  BMPR2 (100925781): bone morphogenetic protein receptor type-2 isoform X1 [K04671; EC 2.7.11.30]
  BMPR1B (100920492): bone morphogenetic protein receptor type-1B isoform X1 [K13578; EC 2.7.11.30]
